alpha-Linolenic acid metabolism in Arabidopsis thaliana
Subsystem of Path2Models BMID000000140799, a genome-scale metabolic model of Arabidopsis thaliana. It holds 24 reactions and 30 genes.
The model assigns no subsystems; reactions are grouped by the KEGG pathway of their KEGG reaction, so a group may be only a fragment of its pathway. Arrows are two-way because the pipeline did not curate directions.

1. R07897, EC 4.2.1.17, 4.2.1.74
   H2O + OPC4-trans-2-enoyl-CoA ⇌ OPC4-3-hydroxyacyl-CoA  (intracellular)
   Genes: MFP2 [AT3G06860] or AIM1 [AT4G29010]

2. R07898, EC 1.1.1.211, 1.1.1.35
   H(+) + NADH(2-) + OPC4-3-ketoacyl-CoA ⇌ OPC4-3-hydroxyacyl-CoA + NAD(+)  (intracellular)
   Genes: MFP2 [AT3G06860] or AIM1 [AT4G29010]

3. R07894, EC 1.1.1.211, 1.1.1.35
   H(+) + NADH(2-) + OPC6-3-ketoacyl-CoA ⇌ OPC6-3-hydroxyacyl-CoA + NAD(+)  (intracellular)
   Genes: MFP2 [AT3G06860] or AIM1 [AT4G29010]

4. R07893, EC 4.2.1.17, 4.2.1.74
   H2O + OPC6-trans-2-enoyl-CoA ⇌ OPC6-3-hydroxyacyl-CoA  (intracellular)
   Genes: MFP2 [AT3G06860] or AIM1 [AT4G29010]

5. R07890, EC 1.1.1.211, 1.1.1.35
   H(+) + NADH(2-) + OPC8-3-ketoacyl-CoA ⇌ OPC8-3-hydroxyacyl-CoA + NAD(+)  (intracellular)
   Genes: MFP2 [AT3G06860] or AIM1 [AT4G29010]

6. R07889, EC 4.2.1.17, 4.2.1.74
   H2O + OPC8-trans-2-enoyl-CoA ⇌ OPC8-3-hydroxyacyl-CoA  (intracellular)
   Genes: MFP2 [AT3G06860] or AIM1 [AT4G29010]

7. R07870
   2-hexenal + traumatin ⇌ (9Z,11E,13S,15Z)-13-hydroperoxyoctadeca-9,11,15-trienoate  (intracellular)
   Genes: HPL1 [AT4G15440]

8. (9Z,11E,15Z)-(13S)-hydroperoxyoctadeca-9,11,15-trienoate 12,13-hydro-lyase [(9Z,15Z)-(13S)-12,13-epoxyoctadeca-9,11,15-trienoate-forming], EC 4.2.1.92
   H2O + (9Z,13S,15Z)-12,13-epoxyoctadeca-9,11,15-trienoate ⇌ (9Z,11E,13S,15Z)-13-hydroperoxyoctadeca-9,11,15-trienoate  (intracellular)
   Genes: AOS [AT5G42650]

9. R07869, EC 1.13.11.12
   dioxygen + alpha-linolenate ⇌ (9Z,11E,13S,15Z)-13-hydroperoxyoctadeca-9,11,15-trienoate  (intracellular)
   Genes: LOX3 [AT1G17420] or LOX6 [AT1G67560] or LOX4 [AT1G72520] or LOX2 [AT3G45140]

10. R07896, EC 1.3.3.6
   FADH2 + OPC4-trans-2-enoyl-CoA ⇌ OPC4-CoA + FAD  (intracellular)
   Genes: ACX3 [AT1G06290] or ACX6 [AT1G06310] or ACX5 [AT2G35690] or ACX4 [AT3G51840] or ACX1 [AT4G16760] or ACX2 [AT5G65110]

11. R07895, EC 2.3.1.16
   CoA + OPC6-3-ketoacyl-CoA ⇌ acetyl-CoA(4-) + OPC4-CoA  (intracellular)
   Genes: PKT4 [AT1G04710] or PKT3 [AT2G33150] or KAT5 [AT5G48880]

12. R07899, EC 2.3.1.16
   CoA + OPC4-3-ketoacyl-CoA ⇌ acetyl-CoA(4-) + jasmonoyl-CoA  (intracellular)
   Genes: PKT4 [AT1G04710] or PKT3 [AT2G33150] or KAT5 [AT5G48880]

13. R07891, EC 2.3.1.16
   CoA + OPC8-3-ketoacyl-CoA ⇌ acetyl-CoA(4-) + OPC6-CoA  (intracellular)
   Genes: PKT4 [AT1G04710] or PKT3 [AT2G33150] or KAT5 [AT5G48880]

14. R07892, EC 1.3.3.6
   FADH2 + OPC6-trans-2-enoyl-CoA ⇌ OPC6-CoA + FAD  (intracellular)
   Genes: ACX3 [AT1G06290] or ACX6 [AT1G06310] or ACX5 [AT2G35690] or ACX4 [AT3G51840] or ACX1 [AT4G16760] or ACX2 [AT5G65110]

15. S-adenosyl-L-methionine:jasmonate O-methyltransferase, EC 2.1.1.141
   S-adenosyl-L-homocysteine + methyl (-)-jasmonate ⇌ S-adenosyl-L-methionine + jasmonate  (intracellular)
   Genes: JMT [AT1G19640]

16. R07888, EC 1.3.3.6
   FADH2 + OPC8-trans-2-enoyl-CoA ⇌ OPC8-CoA + FAD  (intracellular)
   Genes: ACX3 [AT1G06290] or ACX6 [AT1G06310] or ACX5 [AT2G35690] or ACX4 [AT3G51840] or ACX1 [AT4G16760] or ACX2 [AT5G65110]

17. R07887, EC 6.2.1.-
   diphosphate(3-) + AMP + OPC8-CoA ⇌ CoA + ATP + OPC-8:0  (intracellular)
   Genes: OPCL1 [AT1G20510]

18. 8-[(1R,2R)-3-oxo-2-{(Z)-pent-2-enyl}cyclopentyl]octanoate:NADP+ 4-oxidoreductase, EC 1.3.1.42
   H(+) + (15Z)-12-oxophyto-10,15-dienoate + NADPH ⇌ NADP(+) + OPC-8:0  (intracellular)
   Genes: OPR1 [AT1G76680] or OPR2 [AT1G76690] or OPR3 [AT2G06050]

19. (9Z)-(13S)-12,13-Epoxyoctadeca-9,11,15-trienoate isomerase, EC 5.3.99.6
   (9Z,13S,15Z)-12,13-epoxyoctadeca-9,11,15-trienoate ⇌ (15Z)-12-oxophyto-10,15-dienoate  (intracellular)
   Genes: AOC4 [AT1G13280] or AOC1 [AT3G25760] or AOC2 [AT3G25770] or AOC3 [AT3G25780]

20. R07865, EC 4.2.1.92
   H2O + 9,10-EOT ⇌ (9S,10E,12Z,15Z)-9-hydroperoxyoctadeca-10,12,15-trienoate  (intracellular)
   Genes: AOS [AT5G42650]

21. R07868
   (9S,10E,12Z,15Z)-9-hydroperoxyoctadeca-10,12,15-trienoate ⇌ 9-oxo-nonanoate + (2E,6Z)-nona-2,6-dienal  (intracellular)
   Genes: HPL1 [AT4G15440]

22. R07864, EC 1.13.11.-, 1.13.11.12
   dioxygen + alpha-linolenate ⇌ (9S,10E,12Z,15Z)-9-hydroperoxyoctadeca-10,12,15-trienoate  (intracellular)
   Genes: LOX3 [AT1G17420] or LOX6 [AT1G67560] or LOX4 [AT1G72520] or LOX2 [AT3G45140]

23. R07859, EC 3.1.1.4
   alpha-linolenate + 1-acylglycerophosphocholine ⇌ a 1,2-diacyl-sn-glycero-3-phosphocholine + H2O  (intracellular)
   Genes: PLA2-ALPHA [AT2G06925] or SDP1-LIKE [AT3G57140] or SDP1 [AT5G04040] or DAD1 [AT2G44810]

24. R07860, EC 3.1.1.32
   2-acylglycerophosphocholine + alpha-linolenate ⇌ a 1,2-diacyl-sn-glycero-3-phosphocholine + H2O  (intracellular)
   Genes: DAD1 [AT2G44810] or PLA2-ALPHA [AT2G06925] or SDP1-LIKE [AT3G57140] or SDP1 [AT5G04040]